Organism: Chlamydomonas reinhardtii. PlantSEED functional roles with their genes and reactions; genes were assigned by protein similarity to curated Arabidopsis enzymes.

2-keto-3-deoxy-D-arabino-heptulosonate-7-phosphate synthase II (EC 2.5.1.54)
  genes: Cre17.g726750.t1.2
  H2O + Phosphoenolpyruvate + D-Erythrose4-phosphate => Phosphate + DAHP
3-dehydroquinate synthase (EC 4.2.3.4)
  genes: Cre08.g368950.t1.2
  DAHP => Phosphate + 5-Dehydroquinate
3-dehydroquinate dehydratase I (EC 4.2.1.10)
  genes: Cre08.g380201.t1.1
  5-Dehydroquinate <=> H2O + 3-Dehydroshikimate
Shikimate 5-dehydrogenase I alpha (EC 1.1.1.25)
  genes: Cre08.g380201.t1.1
  NADP + Shikimate <=> NADPH + H+ + 3-Dehydroshikimate
Shikimate kinase I (EC 2.7.1.71)
  genes: Cre10.g436350.t1.1
  ATP + Shikimate <=> ADP + H+ + 3-phosphoshikimate
5-Enolpyruvylshikimate-3-phosphate synthase (EC 2.5.1.19)
  genes: Cre03.g181300.t1.2
  Phosphoenolpyruvate + 3-phosphoshikimate <=> Phosphate + 5-O--1-Carboxyvinyl-3-phosphoshikimate
Chorismate synthase (EC 4.2.3.5)
  genes: Cre03.g145747.t1.1
  5-O--1-Carboxyvinyl-3-phosphoshikimate => Phosphate + Chorismate

PlantSEED subsystem: Chorismate biosynthesis.
Class: Amino acids
MetaCyc pathways covered: chorismate biosynthesis I; chorismate biosynthesis from 3-dehydroquinate